Organism: Striga asiatica. Proteins placed by automatic annotation (unreviewed entries).

Member: phosphoribulokinase (EC 2.7.1.19). Genes: STAS_02453 (A0A5A7P1Y9)
  D-ribulose 5-phosphate + ATP = D-ribulose 1,5-bisphosphate + ADP + H(+) [RHEA:19365]

Pathway: Calvin cycle (carbohydrate biosynthesis) in Striga asiatica.
